UDP-alpha-D-xylose biosynthesis in Laticauda laticaudata

Class: Nucleotide-sugar biosynthesis. Proteins placed by automatic annotation (unreviewed entries).

Sub-pathway: UDP-alpha-D-xylose from UDP-alpha-D-glucuronate
Step 1 of 1: UDP-glucuronate decarboxylase (EC 4.1.1.35). Genes: UXS1 (A0A8C5WQX9)
  UDP-alpha-D-glucuronate + H(+) = UDP-alpha-D-xylose + CO2 [RHEA:23916]
